Organism: Streptomyces bauhiniae. Proteins placed by automatic annotation (unreviewed entries).

Sub-pathway: L-alanine and anthranilate from L-kynurenine
Step 1 of 1: kynureninase (EC 3.7.1.3). Genes: kynU (E5083_21605, A0A4Z1D043)
  3-hydroxy-L-kynurenine + H2O = 3-hydroxyanthranilate + L-alanine + H(+) [RHEA:25143]
  L-kynurenine + H2O = anthranilate + L-alanine + H(+) [RHEA:16813]

Pathway: L-kynurenine degradation (amino-acid degradation) in Streptomyces bauhiniae.
